Organism: Petunia axillaris
Source: MapMan bin assignment (PLAZA 5.0)

Genes assigned to this bin (2):
- Peaxi162Scf00008g02423
- Peaxi162Scf00020g00730

MapMan bin: Protein homeostasis > autophagy > phagophore expansion > ATG8-binding cargo receptor activities > cargo receptor protein (ATI1/2)
Identifier: 19.3.3.1.1
Parent bin: Protein homeostasis > autophagy > phagophore expansion > ATG8-binding cargo receptor activities
